1945581.3 (emmamglass/ProbioticsAndWomensHealth): Glycine, serine and threonine metabolism
Organism: Chryseobacterium mucoviscidosis
30 reactions and 40 genes.
The model file names no subsystems; reactions are grouped by the subsystem or pathway that their identifiers have in BiGG, VMH, KEGG or MetaCyc, so a group may be only a fragment of its pathway.
The model names genes by KEGG entries, such as hsw:Hsw_PA0101. These are probably homologs, not this organism's own genes.

- ATP + L-Homoserine => ADP + O-Phospho-L-homoserine + H+ in the cytosol. ATP:L-homoserine O-phosphotransferase (EC 2.7.1.39), encoded by hsw:Hsw_PA0101 or cnk:EG343_09580.
- H2O + O-Phospho-L-homoserine => Phosphate + L-Threonine in the cytosol. O-Phospho-L-homoserine phospho-lyase (adding water) (EC 4.2.3.1, 4.2.99.2), encoded by chh:A0O34_12890.
- L-Threonine => NH3 + 2-Oxobutyrate in the cytosol. L-serine dehydratase (EC 4.3.1.19), encoded by moi:MOVS_03500 or cnr:EB819_04090.
- L-Threonine <=> Glycine + Acetaldehyde in the cytosol. Threonine Aldolase (EC 4.1.2.5), encoded by chh:A0O34_19075.
- Acetyl-CoA + Glycine <=> L-2-Amino-acetoacetate + CoA in the cytosol. Acetyl-Coa:Glycine C-Acetyltransferase (EC 2.3.1.29), encoded by csha:EG350_10785 or csha:EG350_09770 or csha:EG350_08535.
- NAD + L-Threonine <=> NADH + H+ + L-2-Amino-acetoacetate in the cytosol. L-Threonine:NAD+ oxidoreductase (EC 1.1.1.103), encoded by eol:Emtol_3348.
- L-Serine + Tetrahydrofolate <=> H2O + Glycine + 5-10-Methylenetetrahydrofolate in the cytosol. 5,10-Methylenetetrahydrofolate:glycine hydroxymethyltransferase (EC 2.1.2.1), encoded by csha:EG350_15295.
- Glycine + H+ + Lipoylprotein <=> CO2 + S-Aminomethyldihydrolipoylprotein in the cytosol. Glycine-Cleavage Complex (Lipoylprotein), Mitochondrial (EC 1.4.4.2), encoded by chry:CEY12_06545 or bli:BL01561.
- S-Aminomethyldihydrolipoylprotein + Tetrahydrofolate <=> NH3 + 5-10-Methylenetetrahydrofolate + Dihydrolipolprotein in the cytosol. S-Aminomethyldihydrolipoylprotein:(6S)-Tetrahydrofolate Aminomethyltransferase (Ammonia-Forming) (EC 2.1.2.10), encoded by csha:EG350_12710.
- Dihydrolipolprotein + NAD <=> Lipoylprotein + NADH + H+ in the cytosol. dihydrolipoylprotein:NAD+ oxidoreductase (EC 1.8.1.4), encoded by csha:EG350_09145 or cih:ATE47_09540 or bww:bwei_5854.
- L-Allothreonine <=> Glycine + Acetaldehyde in the cytosol. Rxn0-5234.M.Chlamyexp.L-Allo-Threonine (EC 4.1.2.48, 4.1.2.49, 4.1.2.5), encoded by chh:A0O34_19075.
- Glycerate + NAD <=> Hydroxypyruvate + NADH + H+ in the cytosol. D-Glycerate Dehydrogenase (EC 1.1.1.26, 1.1.1.29, 1.1.1.81), encoded by cih:ATE47_09130.
- Creatine + H2O => Urea + Sarcosine in the cytosol. Creatine amidinohydrolase (EC 3.5.3.3), encoded by cfn:CFAL_02435.
- H2O + O2 + Sarcosine => H2O2 + Glycine + Formaldehyde in the cytosol. SARCOX-RXN (EC 1.5.3.1), encoded by mop:Mesop_2892.
- phosphoserine + H2O => Phosphate + L-Serine in the cytosol. L-O-Phosphoserine phosphohydrolase (EC 3.1.3.3), encoded by pcat:Pcatena_05720.
- L-Serine + CDP-diacylglycerol <=> CMP + ps_BS + H+ in the cytosol. Cdp-Diacylglycerol:L-Serine 3-Phosphatidyltransferase (EC 2.7.8.8), encoded by cih:ATE47_11690.
- L-Serine + Indoleglycerol phosphate <=> H2O + L-Tryptophan + Glyceraldehyde3-phosphate in the cytosol. Tryptophan Synthase (EC 4.2.1.20), encoded by chh:A0O34_01775 or chry:CEY12_21835.
- L-Serine => NH3 + Pyruvate in the cytosol. L-Serine Ammonia-Lyase (EC 4.2.1.13, 4.3.1.17, 4.3.1.19), encoded by csha:EG350_13480 or moi:MOVS_03500 or cnr:EB819_04090.
- L-Serine + H+ + H2S <=> H2O + L-Cysteine in the cytosol. L-Serine Hydro-Lyase (Adding Hydrogen Sulfide, L-Cysteine-Forming) (EC 4.2.1.22), encoded by cio:CEQ15_07295 or cil:EG358_06105.
- L-Serine + Homocysteine <=> H2O + (2R)-2-azaniumyl-4-{[(2R)-2-azaniumyl-2-carboxylatoethyl]sulfanyl}butanoate in the cytosol. CYSTATHIONINE-BETA-SYNTHASE-RXN (EC 4.2.1.22), encoded by cio:CEQ15_07295 or cil:EG358_06105.
- H2O + (2R)-2-azaniumyl-4-{[(2R)-2-azaniumyl-2-carboxylatoethyl]sulfanyl}butanoate => NH3 + L-Cysteine + 2-Oxobutyrate in the cytosol. CYSTAGLY-RXN, no gene assigned.
- NAD + 3-Phosphoglycerate <=> 3-Phosphonooxypyruvate + NADH + H+ in the cytosol. Phosphoglycerate Dehydrogenase (EC 1.1.1.95), encoded by chh:A0O34_10690 or cio:CEQ15_02420 or csha:EG350_11120.
- 2-Oxoglutarate + phosphoserine <=> L-Glutamate + 3-Phosphonooxypyruvate in the cytosol. 3Php Transaminase (EC 2.6.1.52), encoded by csha:EG350_11115.
- (2S)-2-acetamido-4-aminobutanoate + H2O <=> L-2,4-Diaminobutyrate + Acetate in the cytosol. N2-acetyl-L-2,4-diaminobutanoate amidohydrolase (EC 3.5.1.-, 3.5.1.125), encoded by daa:AKL17_0185 or aqd:D1816_23735.
- NAD + L-Homoserine <=> NADH + H+ + L-Aspartate4-semialdehyde in the cytosol. Homoserine Dehydrogenase (EC 1.1.1.3), encoded by cio:CEQ15_20740 or chh:A0O34_12900.
- 4-Phospho-L-aspartate + NADPH + H+ <=> L-Aspartate4-semialdehyde + NADP + Phosphate in the cytosol. Aspartate-Semialdehyde Dehydrogenase (EC 1.2.1.11), encoded by kci:CKCE_0405 or csha:EG350_18775.
- NADP + L-Homoserine <=> NADPH + H+ + L-Aspartate4-semialdehyde in the cytosol. Homoserine Dehydrogenase (EC 1.1.1.3), encoded by cio:CEQ15_20740 or chh:A0O34_12900.
- ATP + L-Aspartate <=> ADP + 4-Phospho-L-aspartate in the cytosol. Aspartate Kinase (EC 2.7.2.4), encoded by cio:CEQ15_20740 or chh:A0O34_12900 or csha:EG350_14515.
- Cystathionine + H2O => NH3 + L-Cysteine + 2-Oxobutyrate in the cytosol. Cystathionine gamma-lyase (EC 4.4.1.1), encoded by csha:EG350_14815.
- Ectoine + O2 + 2-Oxoglutarate => 5-Hydroxyectoine + CO2 + Succinate in the cytosol. rxn07840 (EC 1.14.11.-, 1.14.11.55), encoded by cuu:BKK79_37740.